Glycerophospholipid metabolism in Roseibium aggregatum

Class: Membrane lipid metabolism. Proteins placed by automatic annotation (unreviewed entries).

Member: glycerol-3-phosphate dehydrogenase [NAD(P)(+)] (EC 1.1.1.94); glycerol-3-phosphate dehydrogenase (NAD(+)) (EC 1.1.1.8). Genes: gpsA (LAL4801_04479, A0A0M6Y908)
  sn-glycerol 3-phosphate + NAD(+) = dihydroxyacetone phosphate + NADH + H(+) [RHEA:11092]
  sn-glycerol 3-phosphate + NADP(+) = dihydroxyacetone phosphate + NADPH + H(+) [RHEA:11096]
